Organism: Lacicoccus qingdaonensis. Proteins placed by automatic annotation (unreviewed entries).

Sub-pathway: FAD from FMN
Step 1 of 1: FAD synthase (EC 2.7.7.2); riboflavin kinase (EC 2.7.1.26). Genes: SAMN05216216_101181 (A0A1G9AD15)
  FMN + ATP + H(+) = FAD + diphosphate [RHEA:17237]
  riboflavin + ATP = FMN + ADP + H(+) [RHEA:14357]

Pathway: FAD biosynthesis (cofactor biosynthesis) in Lacicoccus qingdaonensis.
